MapMan bin: Photosynthesis > photophosphorylation > photosystem I > PS-I complex > apoprotein component PsaB
Species: Erigeron canadensis
Database: MapMan bin assignment (PLAZA 5.0)
Identifier: 1.1.4.2.2
Parent bin: Photosynthesis > photophosphorylation > photosystem I > PS-I complex

Genes assigned to this bin (2):
- ECA054G0002
- ECA077G0005
